Organism: Heliomicrobium gestii. Proteins placed by automatic annotation (unreviewed entries).

Sub-pathway: FMN from riboflavin (ATP route)
Step 1 of 1: riboflavin kinase (EC 2.7.1.26); FAD synthase (EC 2.7.7.2). Genes: GTO89_16130 (A0A845LG96)
  riboflavin + ATP = FMN + ADP + H(+) [RHEA:14357]
  FMN + ATP + H(+) = FAD + diphosphate [RHEA:17237]

Pathway: FMN biosynthesis (cofactor biosynthesis) in Heliomicrobium gestii.
